# Protein biosynthesis > ribosome biogenesis > rRNA biosynthesis > rRNA transcription > rDNA chromatin transcription factor (NCL)

Organism: Pisum sativum
Source: MapMan bin assignment (PLAZA 5.0)

Genes assigned to this bin (3):
- Psat2g041400
- Psat6g098720
- Psat7g173280

Identifier: 17.1.1.1.1
Parent bin: Protein biosynthesis > ribosome biogenesis > rRNA biosynthesis > rRNA transcription
